A KEGG organism pathway
Organism: Corynebacterium durum (Prokaryotes > Bacteria > Actinomycetota > Corynebacterium)
The steps and any description are KEGG's general ones. This genome's genes are matched to them by orthology.

Reaction sequence 1:
1. D-Glucose 1-phosphate => dTDP-glucose. dTTP + D-Glucose 1-phosphate <=> Diphosphate + dTDP-glucose (R02328, EC 2.7.7.24). Catalysed by glucose-1-phosphate thymidylyltransferase: rmlA (CDUR_01740).
2. dTDP-glucose => dTDP-4-oxo-6-deoxy-D-glucose. dTDP-glucose <=> dTDP-4-oxo-6-deoxy-D-glucose + H2O (R06513, EC 4.2.1.46). Catalysed by dTDP-glucose 4,6-dehydratase: rmlB (CDUR_01730).
3. dTDP-4-oxo-6-deoxy-D-glucose <=> dTDP-4-dehydro-beta-L-rhamnose (R06514, EC 5.1.3.13). Catalysed by dTDP-4-dehydrorhamnose 3,5-epimerase: novW (CDUR_01735).
4. dTDP-4-dehydro-beta-L-rhamnose => dTDP-L-rhamnose. dTDP-L-rhamnose + NADP+ <=> dTDP-4-dehydro-beta-L-rhamnose + NADPH + H+ (R02777, EC 1.1.1.133). Catalysed by dTDP-4-dehydrorhamnose reductase: rmlD (CDUR_02985).

Further reactions:
* D-Glucose 1-phosphate <=> D-Glucose 6-phosphate (R08639, EC 5.4.2.2). Catalysed by phosphoglucomutase: pgm (CDUR_11050).
* 1D-myo-Inositol 3-phosphate => myo-Inositol. 1D-myo-Inositol 3-phosphate + H2O <=> myo-Inositol + Orthophosphate (R01187, EC 3.1.3.25). Catalysed by myo-inositol-1(or 4)-monophosphatase: suhB2 (CDUR_07530), impA (CDUR_08655).
* D-Glucose => D-Glucose 6-phosphate. ATP + D-Glucose <=> ADP + D-Glucose 6-phosphate (R00299, EC 2.7.1.2). Catalysed by glucokinase: nagK (CDUR_08000), glkA (CDUR_09165).

Name of this pathway: Streptomycin biosynthesis - Corynebacterium durum
KEGG pathway cdur00521
Class: Metabolism > Biosynthesis of other secondary metabolites

Streptomycin is an aminocyclitol-aminoglycoside antibiotic produced by Streptomyces griseus. Streptomycin consists of aminocyclitol (streptidine), 6-deoxyhexose (streptose), and N-methyl-L-glucosamine moieties, which are formed by independent biosynthetic pathways. All of the moieties are derived from D-glucose. The streptidine moiety is synthesized via myo-inositol, which is then oxidized at C-1 and transaminated to give scyllo-inosamine. After phosphorylation, the compound is transamidinated by arginine. The same procedure is repeated at the C-3 position. The streptose moiety is made from D-glucose via a dTDP-glucose pathway. The exact biosynthetic route for the N-methyl-L-glucosamine moiety is unknown, though the biosynthetic gene cluster have been proposed.

Modules complete in this genome:
* dTDP-L-Rha biosynthesis, Glc-1P => dTDP-L-Rha (M00793)
